(S)-allantoin degradation in Cohaesibacter marisflavi

Class: Nitrogen metabolism. Proteins placed by automatic annotation (unreviewed entries).

Member: ureidoglycolate lyase (EC 4.3.2.3). Genes: allA (SAMN04488056_11542, A0A1I5KY51)
  (S)-ureidoglycolate = urea + glyoxylate [RHEA:11304]
